Organism: Thermosinus thermophiluss DSM 23256. Proteins placed by automatic annotation (unreviewed entries).

Member: preQ1 synthase (EC 1.7.1.13). Genes: queF (SAMN05660235_00612, A0A1G7IRM8)
  7-aminomethyl-7-carbaguanine + 2 NADP(+) = 7-cyano-7-carbaguanine + 2 NADPH + 3 H(+) [RHEA:13409]
Member: tRNA-guanosine(34) preQ1 transglycosylase (EC 2.4.2.29). Genes: tgt (SAMN05660235_00502, A0A1G7IFF8)
  7-aminomethyl-7-carbaguanine + guanosine(34) in tRNA = 7-aminomethyl-7-carbaguanosine(34) in tRNA + guanine [RHEA:24104]
Member: S-adenosylmethionine:tRNA ribosyltransferase-isomerase (EC 2.4.99.17). Genes: queA (SAMN05660235_00503, A0A1G7IEX4)
  7-aminomethyl-7-carbaguanosine(34) in tRNA + S-adenosyl-L-methionine = epoxyqueuosine(34) in tRNA + adenine + L-methionine + 2 H(+) [RHEA:32155]

Pathway: tRNA-queuosine biosynthesis (trna modification) in Thermosinus thermophiluss DSM 23256.
